Glyoxylate and dicarboxylate metabolism in Clostridioides difficile ERR1204032
Subsystem of AGORA2 Clostridioides difficile ERR1204032, a genome-scale metabolic model of Clostridioides difficile ERR1204032, version 2.01. It holds 10 reactions and 8 genes.

1. Formate Dehydrogenase (FDH), EC 1.2.1.2
   Formate + NAD+ => CO2 + NADH  (cytosol)
   Genes: ERR1204032.contigs.RAST.CDS.2666 or ERR1204032.contigs.RAST.CDS.3040

2. Phosphoglycolate Phosphatase (PGLYCP), EC 3.1.3.18
   2-phosphonatoglycolate(3-) + H2O => glycolate + phosphate  (cytosol)
   Genes: ERR1204032.contigs.RAST.CDS.1356

3. Glycolate oxidase (GLYCTO1), EC 1.1.3.15
   glycolate + O2 => glyoxylate + Hydrogen peroxide  (cytosol)
   Genes: unknown gene and ERR1204032.contigs.RAST.CDS.1852

4. Glyoxylate Oxidase (GLXO1)
   glyoxylate + H2O + NAD+ => 2 H+ + NADH + oxalate(2-)  (cytosol)
   Genes: ERR1204032.contigs.RAST.CDS.2432

5. Glycolate oxidase (GLYCTO2), EC 1.1.3.15
   glycolate + Ubiquinone-8 => glyoxylate + Ubiquinol-8  (cytosol)
   Genes: ERR1204032.contigs.RAST.CDS.1852 and unknown genes

6. Glycolate oxidase (GLYCTO3), EC 1.1.3.15
   glycolate + Menaquinone 8 => glyoxylate + Menaquinol 8  (cytosol)
   Genes: unknown gene and ERR1204032.contigs.RAST.CDS.1852 and unknown gene

7. Glycolate oxidase (GLYCTO4), EC 1.1.3.15
   2-Demethylmenaquinone 8 + glycolate => 2-Demethylmenaquinol 8 + glyoxylate  (cytosol)
   Genes: unknown gene and ERR1204032.contigs.RAST.CDS.1852 and unknown gene

8. L(+)-tartrate dehydratase (TARTD), EC 4.2.1.32
   L-tartrate => H2O + Oxaloacetate  (cytosol)
   Genes: ERR1204032.contigs.RAST.CDS.2819 or ERR1204032.contigs.RAST.CDS.2818

9. tartronate semialdehyde reductase irreversible (TRSAR)
   2-Hydroxy-3-oxopropanoate + H+ + NADH => D-glycerate + NAD+  (cytosol)
   Genes: ERR1204032.contigs.RAST.CDS.3779

10. tartronate semialdehyde reductase, NADP (TRSARry), EC 1.1.1.60
   2-Hydroxy-3-oxopropanoate + H+ + NADPH <=> D-glycerate + NADP+  (cytosol)
   Genes: ERR1204032.contigs.RAST.CDS.3779